Sesquiterpenoid and triterpenoid biosynthesis in Exiguobacterium antarcticum (strain B7)
Subsystem of Path2Models BMID000000142685, a genome-scale metabolic model of Exiguobacterium antarcticum (strain B7). It holds 2 reactions and 1 gene.
The model assigns no subsystems; reactions are grouped by the KEGG pathway of their KEGG reaction, so a group may be only a fragment of its pathway. Arrows are two-way because the pipeline did not curate directions.

reaction | equation | compartment | EC | gene rule | PMID
farnesyl-diphosphate:farnesyl-diphosphate farnesyltransferase | 2 Farnesyl diphosphate ⇌ diphosphate(3-) + presqualene diphosphate | intracellular | 2.5.1.-, 2.5.1.103, 2.5.1.21, 2.5.1.96 | Eab7_2303 | -
presqualene-diphosphate diphosphate-lyase (reducing, squalene-forming) | H(+) + presqualene diphosphate + NADPH ⇌ diphosphate(3-) + squalene + NADP(+) | intracellular | 1.3.1.-, 1.3.1.96, 2.5.1.21 | Eab7_2303 | -